Organism: Zosterops lateralis melanops. Proteins placed by automatic annotation (unreviewed entries).

Sub-pathway: CTP from cytidine
Step 1 of 3: uridine/cytidine kinase (EC 2.7.1.48). Genes: ENSZLMG00000005809.1 (A0A8D2QPY2)
  uridine + ATP = UMP + ADP + H(+) [RHEA:16825]
  cytidine + ATP = CMP + ADP + H(+) [RHEA:24674]
Step 1 of 3: uridine/cytidine kinase (EC 2.7.1.48). Genes: ENSZLMG00000000745.1 (A0A8D2NSG5), ENSZLMG00000009513.1 (A0A8D2PK82), ENSZLMG00000014636.1 (A0A8D2Q277)
  cytidine + ATP = CMP + ADP + H(+) [RHEA:24674]
  uridine + ATP = UMP + ADP + H(+) [RHEA:16825]

Pathway: CTP biosynthesis via salvage pathway (pyrimidine metabolism) in Zosterops lateralis melanops.
